AMP biosynthesis via de novo pathway in Paraburkholderia sediminicola

Class: Purine metabolism. Proteins placed by automatic annotation (unreviewed entries).

Sub-pathway: AMP from IMP
Step 1 of 2: adenylosuccinate synthase (EC 6.3.4.4). Genes: purA_1 (LMG24238_01109, A0A6J5A1V0), purA_2 (LMG24238_06052, A0A6J5CE62)
  IMP + L-aspartate + GTP = N(6)-(1,2-dicarboxyethyl)-AMP + GDP + phosphate + 2 H(+) [RHEA:15753]
Step 2 of 2: adenylosuccinate lyase (EC 4.3.2.2). Genes: purB (LMG24238_02473, A0A6J5AUE7)
  (2S)-2-[5-amino-1-(5-phospho-beta-D-ribosyl)imidazole-4-carboxamido]succinate = 5-amino-1-(5-phospho-beta-D-ribosyl)imidazole-4-carboxamide + fumarate [RHEA:23920]
  N(6)-(1,2-dicarboxyethyl)-AMP = fumarate + AMP [RHEA:16853]
